Organism: Geodermatophilus tzadiensis. Proteins placed by automatic annotation (unreviewed entries).

Member: assimilatory sulfite reductase (ferredoxin) (EC 1.8.7.1). Genes: LY71_103313 (A0A2T0TYM3)
  hydrogen sulfide + 6 oxidized [2Fe-2S]-[ferredoxin] + 3 H2O = sulfite + 6 reduced [2Fe-2S]-[ferredoxin] + 7 H(+) [RHEA:23132]

Pathway: nitrate reduction (assimilation) (nitrogen metabolism) in Geodermatophilus tzadiensis.
